AGORA2 Arcobacter butzleri ED 1: Pentose phosphate pathway
Organism: Arcobacter butzleri ED 1
9 reactions and 14 genes.

1. Sedoheptulose 1,7-bisphosphate D-glyceraldehyde-3-phosphate-lyase, EC 4.1.2.13
   Sedoheptulose 1,7-bisphosphate <-> Dihydroxyacetone phosphate + D-Erythrose 4-phosphate  (cytosol)
   Genes: ABED_RS01800

2. Transaldolase, EC 2.2.1.2
   Glyceraldehyde 3-phosphate + Sedoheptulose 7-phosphate <-> D-Erythrose 4-phosphate + D-Fructose 6-phosphate  (cytosol)
   Genes: 944546.4.209_41.peg

3. Transketolase, EC 2.2.1.1
   D-Erythrose 4-phosphate + D-xylulose 5-phosphate(2-) <-> D-Fructose 6-phosphate + Glyceraldehyde 3-phosphate  (cytosol)
   Genes: 944546.4.169_42.peg

4. D-xylulose-5-phosphate:thiamin diphosphate glycolaldehydetransferase
   H+ + Thiamine diphosphate + D-xylulose 5-phosphate(2-) <-> alpha,beta-Dihydroxyethyl-ThDP + Glyceraldehyde 3-phosphate  (cytosol)
   Genes: WP_014469400.1

5. Transketolase, EC 2.2.1.1
   alpha-D-Ribose 5-phosphate + D-xylulose 5-phosphate(2-) <-> Glyceraldehyde 3-phosphate + Sedoheptulose 7-phosphate  (cytosol)
   Genes: 944546.4.169_42.peg

6. ATP:Sedoheptulose 1-Phosphotransferase, EC 2.7.1.3
   Sedoheptulose + ATP <-> Sedoheptulose 1-phosphate + ADP + H+  (cytosol)
   Genes: WP_014468125.1

7. Phosphoribosylpyrophosphate Synthetase, EC 2.7.6.1
   ATP + alpha-D-Ribose 5-phosphate <-> AMP + H+ + 5-Phospho-alpha-D-ribose 1-diphosphate  (cytosol)
   Genes: WP_004510552.1 or ABED_RS02330

8. Ribose-5-Phosphate Isomerase, EC 5.3.1.6
   alpha-D-Ribose 5-phosphate <-> D-ribulose 5-phosphate(2-)  (cytosol)
   Genes: 944546.4.596_40.peg

9. Ribulose 5-Phosphate 3-Epimerase, EC 5.1.3.1
   D-ribulose 5-phosphate(2-) <-> D-xylulose 5-phosphate(2-)  (cytosol)
   Genes: (WP_004509016.1 or ABED_RS04020) or (ABED_RS08415 or WP_014469197.1 or ABED_RS03300 or WP_014468395.1)

Genes: ABED_RS01800, WP_014468125.1, WP_004510552.1, ABED_RS02330, WP_004509016.1, ABED_RS04020, ABED_RS08415, WP_014469197.1, ABED_RS03300, WP_014468395.1, 944546.4.596_40.peg, 944546.4.209_41.peg, WP_014469400.1, 944546.4.169_42.peg